# Vesicle trafficking > post-Golgi trafficking > vesicle tethering > TRAPP-II complex-specific components > component TRS130/CLUB

Organism: Brassica napus
Source: MapMan bin assignment (PLAZA 5.0)

Genes assigned to this bin (4):
- C09p44730
- A02p10290
- A10p11660
- C02p17030

Identifier: 22.3.4.6.2
Parent bin: Vesicle trafficking > post-Golgi trafficking > vesicle tethering > TRAPP-II complex-specific components
